Protein degradation > peptide tagging > Ubiquitin-fold-modifier (UFM)-anchor addition > UFM ubiquitin-fold protein
Galdieria sulphuraria, MapMan bin assignment (Mercator4 X4, Ensembl Plants 39)

Identifier: 19.4.6.1
Parent bin: Protein degradation > peptide tagging > Ubiquitin-fold-modifier (UFM)-anchor addition

Genes assigned to this bin (1):
- Gasu_31790 (ubiquitin-fold modifier 1)
